Oxidative phosphorylation in Brevibacterium yomogidense

Class: Energy metabolism. Proteins placed by automatic annotation (unreviewed entries).

Member: cytochrome-c oxidase (EC 7.1.1.9). Genes: FM105_06455 (A0A1X6XCA1)
  4 Fe(II)-[cytochrome c] + O2 + 8 H(+)(in) = 4 Fe(III)-[cytochrome c] + 2 H2O + 4 H(+)(out) [RHEA:11436]
